Organism: Zoysia pacifica
Source: PlantRegMap (part 8 of 18)

Genes with the motif in their promoter, continued:
Zpz_sc02785.1.g00030.1.am.mk, Zpz_sc02959.1.g00020.1.sm.mk, Zpz_sc00124.1.g00070.1.am.mk, Zpz_sc00970.1.g00130.1.sm.mkhc, Zpz_sc02534.1.g00060.1.sm.mk, Zpz_sc02664.1.g00040.1.am.mkhc, Zpz_sc00188.1.g00410.1.sm.mk, Zpz_sc00015.1.g00840.1.sm.mk, Zpz_sc02213.1.g00030.1.am.mk, Zpz_sc00661.1.g00220.1.sm.mk, Zpz_sc00522.1.g00400.1.sm.mk, Zpz_sc03460.1.g00020.1.am.mkhc, Zpz_sc00711.1.g00100.1.sm.mk, Zpz_sc00001.1.g02010.1.sm.mkhc, Zpz_sc00096.1.g00310.1.sm.mkhc, Zpz_sc00579.1.g00110.1.sm.mk, Zpz_sc00794.1.g00100.1.sm.mkhc, Zpz_sc00550.1.g00240.1.sm.mk, Zpz_sc00435.1.g00120.1.am.mk, Zpz_sc02583.1.g00070.1.am.mkhc, Zpz_sc02661.1.g00010.1.am.mk, Zpz_sc01257.1.g00170.1.sm.mkhc, Zpz_sc00097.1.g00270.1.sm.mkhc, Zpz_sc00090.1.g00300.1.am.mk, Zpz_sc01197.1.g00090.1.sm.mk,
Zpz_sc00145.1.g00520.1.am.mk, Zpz_sc00561.1.g00060.1.sm.mk, Zpz_sc00650.1.g00310.1.am.mk, Zpz_sc00232.1.g00360.1.sm.mkhc, Zpz_sc00148.1.g00510.1.sm.mkhc, Zpz_sc00158.1.g00360.1.am.mk, Zpz_sc00490.1.g00140.1.am.mk, Zpz_sc03171.1.g00040.1.sm.mk, Zpz_sc00168.1.g00100.1.sm.mkhc, Zpz_sc00412.1.g00220.1.am.mk, Zpz_sc04074.1.g00050.1.am.mk, Zpz_sc01671.1.g00140.1.sm.mkhc, Zpz_sc01828.1.g00060.1.sm.mkhc, Zpz_sc03452.1.g00020.1.sm.mk, Zpz_sc00164.1.g00150.1.am.mk, Zpz_sc03839.1.g00040.1.sm.mkhc, Zpz_sc01038.1.g00150.1.sm.mk, Zpz_sc00140.1.g00090.1.am.mk, Zpz_sc03725.1.g00020.1.sm.mkhc, Zpz_sc02591.1.g00080.1.am.mk, Zpz_sc00086.1.g00590.1.sm.mkhc, Zpz_sc00064.1.g00220.1.am.mk, Zpz_sc01087.1.g00060.1.sm.mk, Zpz_sc00622.1.g00210.1.sm.mk, Zpz_sc01282.1.g00030.1.sm.mk,
Zpz_sc03221.1.g00060.1.am.mk, Zpz_sc00047.1.g00350.1.sm.mkhc, Zpz_sc00367.1.g00020.1.sm.mkhc, Zpz_sc03144.1.g00040.1.am.mk, Zpz_sc02162.1.g00080.1.am.mk, Zpz_sc00209.1.g00250.1.sm.mkhc, Zpz_sc02621.1.g00050.1.am.mk, Zpz_sc00539.1.g00030.1.am.mk, Zpz_sc00361.1.g00350.1.sm.mkhc, Zpz_sc02759.1.g00050.1.sm.mkhc, Zpz_sc00183.1.g00090.1.sm.mk, Zpz_sc00552.1.g00080.1.sm.mkhc, Zpz_sc01761.1.g00030.1.sm.mk, Zpz_sc00013.1.g00520.1.am.mk, Zpz_sc01021.1.g00100.1.sm.mkhc, Zpz_sc00155.1.g00500.1.am.mk, Zpz_sc00665.1.g00300.1.sm.mkhc, Zpz_sc01964.1.g00030.1.am.mk, Zpz_sc00338.1.g00140.1.sm.mkhc, Zpz_sc04924.1.g00010.1.sm.mkhc, Zpz_sc00363.1.g00390.1.sm.mk, Zpz_sc00013.1.g00830.1.sm.mkhc, Zpz_sc01713.1.g00070.1.sm.mk, Zpz_sc01297.1.g00100.1.sm.mk, Zpz_sc00906.1.g00060.1.am.mk,
Zpz_sc01972.1.g00090.1.am.mk, Zpz_sc01142.1.g00150.1.am.mk, Zpz_sc00119.1.g00250.1.sm.mkhc, Zpz_sc00209.1.g00380.1.am.mk, Zpz_sc04818.1.g00010.1.am.mkhc, Zpz_sc00017.1.g01330.1.am.mk, Zpz_sc00339.1.g00050.1.sm.mk, Zpz_sc00115.1.g00060.1.am.mkhc, Zpz_sc04773.1.g00030.1.am.mk, Zpz_sc02641.1.g00020.1.am.mk, Zpz_sc01949.1.g00050.1.am.mkhc, Zpz_sc02621.1.g00060.1.am.mk, Zpz_sc02665.1.g00050.1.am.mk, Zpz_sc00289.1.g00080.1.sm.mkhc, Zpz_sc01574.1.g00010.1.sm.mkhc, Zpz_sc03260.1.g00010.1.sm.mkhc, Zpz_sc00269.1.g00160.1.sm.mk, Zpz_sc00497.1.g00100.1.am.mk, Zpz_sc00926.1.g00190.1.sm.mkhc, Zpz_sc00210.1.g00120.1.sm.mkhc, Zpz_sc03424.1.g00010.1.sm.mkhc, Zpz_sc03314.1.g00050.1.sm.mk, Zpz_sc07285.1.g00010.1.am.mk, Zpz_sc00462.1.g00050.1.sm.mkhc, Zpz_sc00137.1.g00020.1.sm.mk,
Zpz_sc00804.1.g00120.1.sm.mk, Zpz_sc04219.1.g00010.1.am.mk, Zpz_sc00453.1.g00170.1.am.mk, Zpz_sc00148.1.g00170.1.sm.mkhc, Zpz_sc01932.1.g00120.1.sm.mk, Zpz_sc00210.1.g00340.1.sm.mkhc, Zpz_sc00031.1.g00260.1.am.mk, Zpz_sc01950.1.g00040.1.am.mk, Zpz_sc02056.1.g00040.1.am.mk, Zpz_sc00268.1.g00270.1.sm.mkhc, Zpz_sc00881.1.g00090.1.sm.mk, Zpz_sc04462.1.g00010.1.am.mk, Zpz_sc00242.1.g00140.1.am.mk, Zpz_sc00669.1.g00050.1.es.mkhc, Zpz_sc00552.1.g00100.1.sm.mk, Zpz_sc01076.1.g00080.1.sm.mk, Zpz_sc03085.1.g00070.1.am.mkhc, Zpz_sc02148.1.g00070.1.sm.mkhc, Zpz_sc00412.1.g00120.1.sm.mk, Zpz_sc00119.1.g00490.1.am.mk, Zpz_sc04557.1.g00020.1.sm.mkhc, Zpz_sc02826.1.g00020.1.sm.mkhc, Zpz_sc04142.1.g00020.1.am.mk, Zpz_sc05074.1.g00020.1.sm.mk, Zpz_sc01893.1.g00160.1.am.mk,
Zpz_sc02919.1.g00100.1.am.mk, Zpz_sc00366.1.g00150.1.sm.mk, Zpz_sc00836.1.g00100.1.sm.mkhc, Zpz_sc00357.1.g00350.1.sm.mkhc, Zpz_sc00011.1.g00390.1.am.mk, Zpz_sc03583.1.g00070.1.am.mk, Zpz_sc00120.1.g00750.1.am.mk, Zpz_sc02372.1.g00020.1.am.mk, Zpz_sc01445.1.g00190.1.am.mk, Zpz_sc00596.1.g00020.1.am.mk, Zpz_sc01551.1.g00120.1.am.mk, Zpz_sc00634.1.g00120.1.sm.mkhc, Zpz_sc00001.1.g03060.1.am.mk, Zpz_sc00406.1.g00130.1.sm.mkhc, Zpz_sc00236.1.g00200.1.sm.mkhc, Zpz_sc00361.1.g00110.1.am.mkhc, Zpz_sc04370.1.g00030.1.sm.mkhc, Zpz_sc00090.1.g00380.1.sm.mkhc, Zpz_sc02268.1.g00130.1.sm.mk, Zpz_sc02913.1.g00060.1.am.mk, Zpz_sc05065.1.g00010.1.sm.mk, Zpz_sc01674.1.g00040.1.am.mk, Zpz_sc00435.1.g00340.1.sm.mk, Zpz_sc00196.1.g00130.1.sm.mk, Zpz_sc00379.1.g00100.1.am.mk,
Zpz_sc00632.1.g00310.1.sm.mk, Zpz_sc03389.1.g00020.1.am.mk, Zpz_sc01709.1.g00030.1.am.mk, Zpz_sc01336.1.g00020.1.am.mk, Zpz_sc00184.1.g00050.1.sm.mk, Zpz_sc02493.1.g00060.1.sm.mk, Zpz_sc00312.1.g00270.1.sm.mkhc, Zpz_sc04597.1.g00030.1.am.mk, Zpz_sc00981.1.g00030.1.sm.mkhc, Zpz_sc00251.1.g00270.1.sm.mk, Zpz_sc00328.1.g00150.1.am.mk, Zpz_sc00381.1.g00100.1.am.mk, Zpz_sc00202.1.g00100.1.am.mkhc, Zpz_sc00641.1.g00070.1.sm.mkhc, Zpz_sc01901.1.g00110.1.sm.mkhc, Zpz_sc00350.1.g00020.1.am.mk, Zpz_sc03719.1.g00010.1.sm.mk, Zpz_sc00258.1.g00110.1.am.mk, Zpz_sc02223.1.g00090.1.am.mk, Zpz_sc00157.1.g00220.1.am.mk, Zpz_sc00347.1.g00270.1.am.mk, Zpz_sc02219.1.g00040.1.sm.mkhc, Zpz_sc00412.1.g00410.1.sm.mkhc, Zpz_sc03381.1.g00010.1.sm.mk, Zpz_sc00774.1.g00210.1.am.mk,
Zpz_sc01414.1.g00040.1.sm.mkhc, Zpz_sc00052.1.g00280.1.sm.mkhc, Zpz_sc01830.1.g00060.1.am.mk, Zpz_sc00242.1.g00350.1.sm.mk, Zpz_sc01884.1.g00160.1.am.mk, Zpz_sc00389.1.g00070.1.sm.mk, Zpz_sc01067.1.g00100.1.sm.mk, Zpz_sc00230.1.g00010.1.sm.mkhc, Zpz_sc00999.1.g00230.1.sm.mk, Zpz_sc00836.1.g00020.1.am.mk, Zpz_sc03864.1.g00050.1.sm.mkhc, Zpz_sc02016.1.g00130.1.sm.mkhc, Zpz_sc00031.1.g00720.1.am.mkhc, Zpz_sc00835.1.g00140.1.am.mk, Zpz_sc01612.1.g00030.1.sm.mkhc, Zpz_sc00628.1.g00300.1.am.mk, Zpz_sc02670.1.g00050.1.sm.mkhc, Zpz_sc00987.1.g00100.1.sm.mk, Zpz_sc07825.1.g00020.1.am.mk, Zpz_sc03897.1.g00100.1.sm.mk, Zpz_sc04438.1.g00020.1.sm.mk, Zpz_sc01709.1.g00120.1.sm.mk, Zpz_sc02339.1.g00100.1.am.mk, Zpz_sc00812.1.g00220.1.sm.mk, Zpz_sc00777.1.g00090.1.am.mk,
Zpz_sc00104.1.g00470.1.am.mk, Zpz_sc01998.1.g00090.1.am.mk, Zpz_sc00666.1.g00010.1.sm.mkhc, Zpz_sc01011.1.g00100.1.sm.mk, Zpz_sc00919.1.g00160.1.am.mk, Zpz_sc02038.1.g00010.1.am.mk, Zpz_sc00728.1.g00110.1.sm.mkhc, Zpz_sc04772.1.g00020.1.am.mkhc, Zpz_sc02612.1.g00030.1.sm.mk, Zpz_sc00016.1.g01510.1.sm.mk, Zpz_sc03536.1.g00030.1.sm.mk, Zpz_sc00760.1.g00240.1.sm.mkhc, Zpz_sc00011.1.g00580.1.sm.mk, Zpz_sc01240.1.g00110.1.sm.mk, Zpz_sc06280.1.g00010.1.am.mk, Zpz_sc02189.1.g00040.1.sm.mkhc, Zpz_sc06319.1.g00020.1.am.mk, Zpz_sc02321.1.g00010.1.am.mkhc, Zpz_sc02069.1.g00140.1.am.mkhc, Zpz_sc00438.1.g00400.1.sm.mkhc, Zpz_sc01331.1.g00180.1.sm.mkhc, Zpz_sc00262.1.g00040.1.sm.mk, Zpz_sc00022.1.g00640.1.sm.mk, Zpz_sc00889.1.g00120.1.am.mk, Zpz_sc02191.1.g00120.1.am.mkhc,
Zpz_sc00060.1.g00780.1.am.mk, Zpz_sc00035.1.g00650.1.am.mk, Zpz_sc03278.1.g00020.1.am.mk, Zpz_sc09348.1.g00010.1.am.mk, Zpz_sc00115.1.g00620.1.sm.mkhc, Zpz_sc00295.1.g00050.1.sm.mk, Zpz_sc00565.1.g00290.1.sm.mk, Zpz_sc02248.1.g00020.1.sm.mkhc, Zpz_sc01122.1.g00010.1.sm.mkhc, Zpz_sc00169.1.g00360.1.am.mk, Zpz_sc00153.1.g00200.1.sm.mk, Zpz_sc00893.1.g00220.1.sm.mk, Zpz_sc00783.1.g00050.1.am.mk, Zpz_sc01926.1.g00060.1.am.mk, Zpz_sc03762.1.g00010.1.am.mk, Zpz_sc01114.1.g00100.1.am.mkhc, Zpz_sc02955.1.g00020.1.am.mk, Zpz_sc00792.1.g00010.1.am.mk, Zpz_sc00431.1.g00050.1.am.mk, Zpz_sc05404.1.g00020.1.sm.mkhc, Zpz_sc09207.1.g00010.1.am.mk, Zpz_sc01179.1.g00090.1.am.mk, Zpz_sc03456.1.g00010.1.am.mk, Zpz_sc00680.1.g00030.1.sm.mkhc, Zpz_sc01292.1.g00200.1.sm.mk,
Zpz_sc00008.1.g00070.1.am.mk, Zpz_sc00382.1.g00080.1.sm.mkhc, Zpz_sc02429.1.g00030.1.sm.mk, Zpz_sc00057.1.g00090.1.am.mk, Zpz_sc01233.1.g00050.1.sm.mk, Zpz_sc00607.1.g00170.1.am.mk, Zpz_sc00359.1.g00080.1.am.mk, Zpz_sc01864.1.g00100.1.am.mk, Zpz_sc01188.1.g00120.1.am.mk, Zpz_sc00571.1.g00010.1.am.mk, Zpz_sc00008.1.g00810.1.am.mkhc, Zpz_sc00598.1.g00060.1.sm.mkhc, Zpz_sc00016.1.g01410.1.sm.mk, Zpz_sc03310.1.g00050.1.sm.mkhc, Zpz_sc00851.1.g00300.1.sm.mkhc, Zpz_sc02734.1.g00070.1.am.mk, Zpz_sc00216.1.g00180.1.am.mk, Zpz_sc01078.1.g00050.1.am.mk, Zpz_sc00379.1.g00270.1.am.mk, Zpz_sc01202.1.g00150.1.am.mk, Zpz_sc02967.1.g00020.1.sm.mkhc, Zpz_sc02013.1.g00150.1.sm.mkhc, Zpz_sc02557.1.g00050.1.am.mk, Zpz_sc01898.1.g00050.1.am.mk, Zpz_sc02933.1.g00050.1.sm.mkhc,
Zpz_sc02743.1.g00060.1.sm.mk, Zpz_sc00782.1.g00120.1.am.mk, Zpz_sc02117.1.g00030.1.am.mk, Zpz_sc00301.1.g00070.1.sm.mkhc, Zpz_sc02253.1.g00070.1.am.mk, Zpz_sc00448.1.g00140.1.am.mk, Zpz_sc00443.1.g00310.1.sm.mkhc, Zpz_sc00127.1.g00610.1.sm.mkhc, Zpz_sc00157.1.g00510.1.am.mk, Zpz_sc01633.1.g00040.1.am.mk, Zpz_sc00088.1.g00560.1.sm.mkhc, Zpz_sc02048.1.g00090.1.am.mk, Zpz_sc00241.1.g00110.1.am.mk, Zpz_sc01827.1.g00110.1.am.mk, Zpz_sc00598.1.g00120.1.sm.mk, Zpz_sc00549.1.g00140.1.am.mk, Zpz_sc01148.1.g00110.1.am.mkhc, Zpz_sc00361.1.g00310.1.am.mk, Zpz_sc06142.1.g00010.1.am.mk, Zpz_sc01210.1.g00220.1.am.mk, Zpz_sc02070.1.g00070.1.sm.mkhc, Zpz_sc00339.1.g00100.1.sm.mk, Zpz_sc03693.1.g00020.1.am.mk, Zpz_sc01400.1.g00080.1.sm.mkhc, Zpz_sc00831.1.g00260.1.sm.mkhc,
Zpz_sc03702.1.g00020.1.sm.mkhc, Zpz_sc00645.1.g00170.1.am.mk, Zpz_sc03865.1.g00080.1.sm.mkhc, Zpz_sc00935.1.g00100.1.sm.mkhc, Zpz_sc02937.1.g00050.1.sm.mk, Zpz_sc02943.1.g00130.1.am.mk, Zpz_sc03826.1.g00030.1.sm.mk, Zpz_sc00346.1.g00220.1.sm.mk, Zpz_sc02159.1.g00140.1.am.mk, Zpz_sc00407.1.g00090.1.sm.mkhc, Zpz_sc00340.1.g00060.1.am.mk, Zpz_sc00738.1.g00090.1.sm.mkhc, Zpz_sc03483.1.g00030.1.am.mk, Zpz_sc00266.1.g00270.1.am.mk, Zpz_sc02613.1.g00090.1.am.mk, Zpz_sc03371.1.g00050.1.sm.mkhc, Zpz_sc00117.1.g00380.1.am.mk, Zpz_sc04069.1.g00060.1.am.mk, Zpz_sc00029.1.g00410.1.sm.mkhc, Zpz_sc03199.1.g00060.1.am.mk, Zpz_sc00020.1.g00730.1.sm.mkhc, Zpz_sc00988.1.g00110.1.am.mk, Zpz_sc01229.1.g00230.1.am.mk, Zpz_sc00957.1.g00240.1.sm.mkhc, Zpz_sc00160.1.g00080.1.am.mk,
Zpz_sc02331.1.g00030.1.am.mk, Zpz_sc02863.1.g00090.1.am.mk, Zpz_sc00598.1.g00160.1.am.mk, Zpz_sc00172.1.g00130.1.sm.mkhc, Zpz_sc03989.1.g00010.1.am.mk, Zpz_sc05974.1.g00010.1.am.mk, Zpz_sc01224.1.g00190.1.sm.mk, Zpz_sc01425.1.g00100.1.sm.mk, Zpz_sc00817.1.g00190.1.sm.mk, Zpz_sc00944.1.g00050.1.sm.mk, Zpz_sc01111.1.g00110.1.am.mk, Zpz_sc05103.1.g00010.1.am.mk, Zpz_sc00315.1.g00390.1.sm.mkhc, Zpz_sc02069.1.g00030.1.sm.mkhc, Zpz_sc00338.1.g00290.1.sm.mkhc, Zpz_sc02457.1.g00080.1.am.mk, Zpz_sc00522.1.g00090.1.sm.mkhc, Zpz_sc02185.1.g00050.1.sm.mkhc, Zpz_sc00003.1.g01900.1.am.mk, Zpz_sc03369.1.g00020.1.am.mk, Zpz_sc02168.1.g00040.1.sm.mk, Zpz_sc01703.1.g00130.1.sm.mk, Zpz_sc00080.1.g00140.1.am.mk, Zpz_sc00772.1.g00180.1.sm.mk, Zpz_sc00855.1.g00140.1.sm.mkhc,
Zpz_sc03358.1.g00060.1.sm.mk, Zpz_sc02899.1.g00030.1.am.mk, Zpz_sc01551.1.g00130.1.sm.mkhc, Zpz_sc02040.1.g00070.1.sm.mkhc, Zpz_sc00421.1.g00360.1.sm.mk, Zpz_sc00394.1.g00220.1.sm.mkhc, Zpz_sc06679.1.g00010.1.am.mk, Zpz_sc00665.1.g00290.1.sm.mkhc, Zpz_sc00621.1.g00040.1.sm.mkhc, Zpz_sc00134.1.g00600.1.sm.mk, Zpz_sc02953.1.g00040.1.sm.mkhc, Zpz_sc00396.1.g00060.1.sm.mk, Zpz_sc03112.1.g00010.1.am.mk, Zpz_sc00012.1.g00750.1.am.mk, Zpz_sc01534.1.g00080.1.sm.mkhc, Zpz_sc01809.1.g00120.1.sm.mkhc, Zpz_sc00441.1.g00140.1.sm.mk, Zpz_sc00274.1.g00110.1.am.mkhc, Zpz_sc02214.1.g00030.1.sm.mk, Zpz_sc01429.1.g00110.1.am.mk, Zpz_sc01431.1.g00020.1.am.mk, Zpz_sc00561.1.g00110.1.sm.mk, Zpz_sc04510.1.g00010.1.am.mk, Zpz_sc01374.1.g00030.1.sm.mkhc, Zpz_sc02060.1.g00030.1.sm.mk,
Zpz_sc00647.1.g00090.1.am.mk, Zpz_sc00142.1.g00190.1.am.mk, Zpz_sc00358.1.g00200.1.am.mk, Zpz_sc00053.1.g00620.1.am.mk, Zpz_sc00984.1.g00010.1.am.mk, Zpz_sc02138.1.g00030.1.am.mkhc, Zpz_sc00288.1.g00050.1.sm.mkhc, Zpz_sc01019.1.g00070.1.am.mk, Zpz_sc04894.1.g00030.1.am.mk, Zpz_sc00661.1.g00360.1.sm.mkhc, Zpz_sc04521.1.g00040.1.sm.mk, Zpz_sc01359.1.g00090.1.am.mk, Zpz_sc00725.1.g00280.1.sm.mkhc, Zpz_sc00137.1.g00120.1.sm.mk, Zpz_sc01817.1.g00030.1.am.mk, Zpz_sc00897.1.g00120.1.sm.mk, Zpz_sc00081.1.g00150.1.sm.mk, Zpz_sc00528.1.g00190.1.sm.mk, Zpz_sc00437.1.g00190.1.am.mk, Zpz_sc00004.1.g00590.1.am.mk, Zpz_sc03173.1.g00010.1.sm.mk, Zpz_sc00198.1.g00120.1.am.mkhc, Zpz_sc00007.1.g01590.1.sm.mk, Zpz_sc02454.1.g00100.1.am.mk, Zpz_sc01287.1.g00190.1.am.mk,
Zpz_sc00849.1.g00080.1.am.mk, Zpz_sc00689.1.g00080.1.am.mk, Zpz_sc03118.1.g00010.1.am.mk, Zpz_sc00370.1.g00090.1.sm.mkhc, Zpz_sc01785.1.g00130.1.sm.mkhc, Zpz_sc01660.1.g00030.1.sm.mkhc, Zpz_sc00032.1.g00540.1.sm.mk, Zpz_sc00103.1.g00160.1.sm.mkhc, Zpz_sc00188.1.g00380.1.am.mk, Zpz_sc04820.1.g00030.1.sm.mk, Zpz_sc01999.1.g00080.1.sm.mk, Zpz_sc00425.1.g00050.1.am.mk, Zpz_sc00714.1.g00180.1.am.mk, Zpz_sc05169.1.g00030.1.sm.mkhc, Zpz_sc00592.1.g00080.1.sm.mkhc, Zpz_sc00829.1.g00110.1.sm.mkhc, Zpz_sc01235.1.g00010.1.sm.mkhc, Zpz_sc01333.1.g00040.1.am.mk, Zpz_sc00223.1.g00360.1.sm.mkhc, Zpz_sc02964.1.g00020.1.am.mk, Zpz_sc00916.1.g00290.1.am.mk, Zpz_sc00338.1.g00240.1.sm.mk, Zpz_sc04016.1.g00020.1.sm.mk, Zpz_sc00483.1.g00030.1.sm.mk, Zpz_sc01631.1.g00010.1.am.mk,
Zpz_sc01089.1.g00090.1.am.mkhc, Zpz_sc05363.1.g00020.1.am.mk, Zpz_sc00687.1.g00350.1.sm.mkhc, Zpz_sc00015.1.g00300.1.sm.mkhc, Zpz_sc00074.1.g00550.1.am.mkhc, Zpz_sc00906.1.g00110.1.sm.mkhc, Zpz_sc00366.1.g00250.1.sm.mk, Zpz_sc00649.1.g00130.1.sm.mkhc, Zpz_sc02052.1.g00020.1.sm.mkhc, Zpz_sc00017.1.g00060.1.sm.mk, Zpz_sc00240.1.g00100.1.sm.mkhc, Zpz_sc00021.1.g00610.1.am.mk, Zpz_sc01796.1.g00020.1.sm.mkhc, Zpz_sc00084.1.g00360.1.sm.mk, Zpz_sc01136.1.g00010.1.sm.mkhc, Zpz_sc02882.1.g00060.1.am.mk, Zpz_sc02323.1.g00080.1.am.mk, Zpz_sc01162.1.g00170.1.am.mk, Zpz_sc00047.1.g00130.1.am.mk, Zpz_sc01376.1.g00070.1.am.mk, Zpz_sc01901.1.g00070.1.am.mkhc, Zpz_sc05320.1.g00040.1.sm.mk, Zpz_sc02236.1.g00090.1.am.mk, Zpz_sc00579.1.g00130.1.sm.mkhc, Zpz_sc00080.1.g00130.1.am.mkhc,
Zpz_sc00097.1.g00650.1.sm.mkhc, Zpz_sc02088.1.g00050.1.sm.mkhc, Zpz_sc00914.1.g00070.1.sm.mkhc, Zpz_sc01699.1.g00180.1.am.mk, Zpz_sc02385.1.g00070.1.am.mk, Zpz_sc04718.1.g00020.1.am.mk, Zpz_sc01963.1.g00170.1.sm.mk, Zpz_sc04757.1.g00010.1.am.mk, Zpz_sc01047.1.g00210.1.sm.mk, Zpz_sc00029.1.g00870.1.am.mk, Zpz_sc01067.1.g00120.1.sm.mk, Zpz_sc01387.1.g00210.1.am.mk, Zpz_sc00843.1.g00110.1.sm.mkhc, Zpz_sc02206.1.g00110.1.am.mk, Zpz_sc01711.1.g00060.1.sm.mkhc, Zpz_sc00692.1.g00090.1.sm.mk, Zpz_sc00210.1.g00190.1.sm.mkhc, Zpz_sc02191.1.g00020.1.sm.mkhc, Zpz_sc00789.1.g00070.1.sm.mk, Zpz_sc01641.1.g00020.1.sm.mkhc, Zpz_sc03491.1.g00050.1.am.mkhc, Zpz_sc00632.1.g00160.1.am.mk, Zpz_sc00363.1.g00180.1.sm.mkhc, Zpz_sc00040.1.g00520.1.am.mk, Zpz_sc01812.1.g00060.1.am.mkhc,
Zpz_sc00064.1.g00340.1.am.mk, Zpz_sc00854.1.g00270.1.sm.mkhc, Zpz_sc00001.1.g03280.1.sm.mk, Zpz_sc05189.1.g00010.1.sm.mkhc, Zpz_sc01427.1.g00050.1.am.mk, Zpz_sc00115.1.g00460.1.am.mk, Zpz_sc05768.1.g00020.1.am.mk, Zpz_sc01913.1.g00100.1.am.mk, Zpz_sc00714.1.g00050.1.sm.mk, Zpz_sc00786.1.g00010.1.am.mk, Zpz_sc02466.1.g00080.1.am.mk, Zpz_sc00041.1.g00440.1.sm.mkhc, Zpz_sc01916.1.g00140.1.sm.mkhc, Zpz_sc00045.1.g00410.1.sm.mk, Zpz_sc00795.1.g00050.1.am.mk, Zpz_sc01248.1.g00260.1.am.mk, Zpz_sc00107.1.g00550.1.sm.mkhc, Zpz_sc00516.1.g00100.1.sm.mkhc, Zpz_sc00039.1.g00540.1.sm.mk, Zpz_sc00050.1.g00370.1.sm.mkhc, Zpz_sc00595.1.g00100.1.sm.mk, Zpz_sc04543.1.g00010.1.am.mk, Zpz_sc00395.1.g00410.1.es.mkhc, Zpz_sc02668.1.g00060.1.am.mk, Zpz_sc00130.1.g00050.1.am.mk,
Zpz_sc01161.1.g00100.1.sm.mk, Zpz_sc00796.1.g00260.1.am.mkhc, Zpz_sc00363.1.g00380.1.sm.mkhc, Zpz_sc07517.1.g00010.1.am.mk, Zpz_sc02115.1.g00050.1.sm.mkhc, Zpz_sc00314.1.g00410.1.sm.mk, Zpz_sc00139.1.g00190.1.sm.mk, Zpz_sc00390.1.g00180.1.sm.mkhc, Zpz_sc02473.1.g00060.1.am.mk, Zpz_sc02095.1.g00080.1.sm.mk, Zpz_sc00875.1.g00030.1.sm.mkhc, Zpz_sc00435.1.g00240.1.am.mk, Zpz_sc01105.1.g00150.1.sm.mk, Zpz_sc00765.1.g00200.1.sm.mkhc, Zpz_sc04971.1.g00010.1.sm.mkhc, Zpz_sc03197.1.g00030.1.am.mk, Zpz_sc02807.1.g00040.1.sm.mkhc, Zpz_sc01371.1.g00080.1.am.mk, Zpz_sc01354.1.g00190.1.sm.mk, Zpz_sc02860.1.g00070.1.am.mk, Zpz_sc02906.1.g00030.1.am.mk, Zpz_sc01498.1.g00050.1.am.mk, Zpz_sc00017.1.g00240.1.sm.mk, Zpz_sc00528.1.g00150.1.sm.mk, Zpz_sc00120.1.g00360.1.sm.mk,
Zpz_sc01477.1.g00030.1.am.mk, Zpz_sc00103.1.g00400.1.am.mk, Zpz_sc02649.1.g00060.1.am.mkhc, Zpz_sc00300.1.g00020.1.sm.mkhc, Zpz_sc01645.1.g00010.1.am.mk, Zpz_sc01251.1.g00190.1.sm.mk, Zpz_sc01441.1.g00160.1.am.mk, Zpz_sc01112.1.g00110.1.sm.mkhc, Zpz_sc00730.1.g00250.1.am.mk, Zpz_sc01588.1.g00050.1.sm.mk, Zpz_sc05997.1.g00020.1.sm.mk, Zpz_sc00683.1.g00010.1.sm.mkhc, Zpz_sc01158.1.g00200.1.sm.mk, Zpz_sc00917.1.g00140.1.sm.mkhc, Zpz_sc02127.1.g00050.1.am.mk, Zpz_sc03991.1.g00030.1.am.mk, Zpz_sc04284.1.g00010.1.sm.mkhc, Zpz_sc02189.1.g00090.1.am.mk, Zpz_sc00187.1.g00400.1.am.mk, Zpz_sc00027.1.g00420.1.am.mk, Zpz_sc00158.1.g00160.1.am.mk, Zpz_sc00007.1.g00120.1.am.mk, Zpz_sc03485.1.g00010.1.sm.mk, Zpz_sc01168.1.g00150.1.sm.mk, Zpz_sc01793.1.g00180.1.am.mk,
Zpz_sc02130.1.g00100.1.sm.mkhc, Zpz_sc01256.1.g00060.1.sm.mkhc, Zpz_sc01149.1.g00100.1.am.mk, Zpz_sc01091.1.g00050.1.am.mk, Zpz_sc00193.1.g00080.1.am.mk, Zpz_sc00160.1.g00350.1.am.mkhc, Zpz_sc00081.1.g00040.1.am.mk, Zpz_sc00196.1.g00460.1.am.mkhc, Zpz_sc02116.1.g00010.1.am.mk, Zpz_sc03136.1.g00120.1.sm.mk, Zpz_sc01308.1.g00110.1.sm.mkhc, Zpz_sc00197.1.g00480.1.am.mkhc, Zpz_sc00345.1.g00110.1.am.mk, Zpz_sc03041.1.g00060.1.sm.mkhc, Zpz_sc00534.1.g00230.1.sm.mk, Zpz_sc01140.1.g00060.1.sm.mk, Zpz_sc02440.1.g00010.1.sm.mk, Zpz_sc00001.1.g00870.1.sm.mkhc, Zpz_sc00946.1.g00120.1.am.mk, Zpz_sc00017.1.g01310.1.am.mk, Zpz_sc00086.1.g00720.1.sm.mkhc, Zpz_sc00529.1.g00390.1.sm.mkhc, Zpz_sc00016.1.g01040.1.am.mk, Zpz_sc00061.1.g00280.1.am.mk, Zpz_sc00850.1.g00150.1.am.mk,
Zpz_sc08937.1.g00010.1.am.mk, Zpz_sc00496.1.g00210.1.sm.mk, Zpz_sc02132.1.g00080.1.am.mk, Zpz_sc00405.1.g00100.1.sm.mkhc, Zpz_sc02442.1.g00150.1.am.mk, Zpz_sc02709.1.g00020.1.am.mk, Zpz_sc00703.1.g00100.1.am.mk, Zpz_sc00306.1.g00400.1.sm.mk, Zpz_sc02799.1.g00010.1.sm.mkhc, Zpz_sc01511.1.g00080.1.sm.mk, Zpz_sc00029.1.g00010.1.sm.mk, Zpz_sc02249.1.g00090.1.am.mk, Zpz_sc00470.1.g00210.1.sm.mkhc, Zpz_sc00151.1.g00030.1.am.mk, Zpz_sc02592.1.g00100.1.am.mk, Zpz_sc04344.1.g00020.1.sm.mkhc, Zpz_sc03998.1.g00020.1.am.mk, Zpz_sc02686.1.g00090.1.am.mk, Zpz_sc03003.1.g00030.1.am.mkhc, Zpz_sc00022.1.g00580.1.am.mk, Zpz_sc00472.1.g00270.1.sm.mk, Zpz_sc00286.1.g00370.1.am.mkhc, Zpz_sc02285.1.g00210.1.sm.mkhc, Zpz_sc00277.1.g00360.1.am.mk, Zpz_sc00725.1.g00120.1.sm.mkhc,
Zpz_sc00145.1.g00410.1.am.mk, Zpz_sc00060.1.g00600.1.sm.mkhc, Zpz_sc00627.1.g00110.1.sm.mkhc, Zpz_sc04217.1.g00010.1.am.mk, Zpz_sc01677.1.g00110.1.sm.mkhc, Zpz_sc01680.1.g00060.1.am.mk, Zpz_sc05238.1.g00020.1.sm.mk, Zpz_sc00121.1.g00250.1.sm.mkhc, Zpz_sc07817.1.g00010.1.am.mk, Zpz_sc02400.1.g00090.1.sm.mk, Zpz_sc01793.1.g00030.1.sm.mkhc, Zpz_sc04215.1.g00040.1.am.mk, Zpz_sc03261.1.g00040.1.sm.mkhc, Zpz_sc00621.1.g00160.1.am.mk, Zpz_sc05216.1.g00030.1.am.mkhc, Zpz_sc00712.1.g00170.1.sm.mkhc, Zpz_sc01298.1.g00190.1.sm.mkhc, Zpz_sc00026.1.g00060.1.sm.mkhc, Zpz_sc01536.1.g00040.1.am.mk, Zpz_sc02833.1.g00060.1.am.mk, Zpz_sc00887.1.g00070.1.am.mk, Zpz_sc00915.1.g00070.1.sm.mkhc, Zpz_sc00145.1.g00530.1.sm.mkhc, Zpz_sc00124.1.g00160.1.sm.mkhc, Zpz_sc00058.1.g00080.1.sm.mkhc,
Zpz_sc00130.1.g00320.1.sm.mkhc, Zpz_sc00004.1.g01200.1.am.mk, Zpz_sc00045.1.g00060.1.sm.mkhc, Zpz_sc01730.1.g00100.1.sm.mk, Zpz_sc00028.1.g00380.1.am.mk, Zpz_sc03057.1.g00040.1.am.mk, Zpz_sc01212.1.g00010.1.sm.mkhc, Zpz_sc00315.1.g00290.1.am.mk, Zpz_sc00591.1.g00080.1.am.mk, Zpz_sc00010.1.g00430.1.am.mkhc, Zpz_sc02958.1.g00010.1.sm.mkhc, Zpz_sc05539.1.g00010.1.sm.mkhc, Zpz_sc00917.1.g00190.1.am.mk, Zpz_sc00314.1.g00120.1.am.mk, Zpz_sc00363.1.g00310.1.am.mk, Zpz_sc02072.1.g00100.1.sm.mkhc, Zpz_sc00581.1.g00090.1.am.mk, Zpz_sc01119.1.g00010.1.sm.mk, Zpz_sc05713.1.g00020.1.am.mk, Zpz_sc04431.1.g00010.1.sm.mkhc, Zpz_sc00658.1.g00120.1.sm.mkhc, Zpz_sc02224.1.g00050.1.sm.mkhc, Zpz_sc03565.1.g00030.1.sm.mk, Zpz_sc00926.1.g00200.1.am.mk, Zpz_sc01441.1.g00130.1.am.mk,
Zpz_sc01579.1.g00120.1.am.mk, Zpz_sc02373.1.g00090.1.sm.mk, Zpz_sc00533.1.g00080.1.am.mkhc, Zpz_sc00150.1.g00060.1.am.mk, Zpz_sc04512.1.g00010.1.sm.mkhc, Zpz_sc00392.1.g00200.1.am.mk, Zpz_sc00194.1.g00180.1.sm.mk, Zpz_sc03360.1.g00030.1.sm.mkhc, Zpz_sc02702.1.g00060.1.sm.mk, Zpz_sc03383.1.g00030.1.sm.mkhc, Zpz_sc02771.1.g00050.1.am.mkhc, Zpz_sc00668.1.g00100.1.sm.mkhc, Zpz_sc00546.1.g00020.1.am.mk, Zpz_sc00022.1.g00220.1.sm.mk, Zpz_sc00036.1.g01110.1.sm.mk, Zpz_sc00533.1.g00240.1.sm.mkhc, Zpz_sc00911.1.g00160.1.sm.mk, Zpz_sc02850.1.g00030.1.sm.mkhc, Zpz_sc01224.1.g00160.1.am.mk, Zpz_sc00007.1.g00340.1.sm.mkhc, Zpz_sc02582.1.g00010.1.am.mk, Zpz_sc04684.1.g00020.1.sm.mkhc, Zpz_sc00005.1.g00060.1.am.mk, Zpz_sc00844.1.g00180.1.es.mkhc, Zpz_sc00017.1.g00030.1.sm.mk,
Zpz_sc01051.1.g00110.1.am.mk, Zpz_sc01855.1.g00060.1.sm.mkhc, Zpz_sc00109.1.g00380.1.am.mk, Zpz_sc03662.1.g00030.1.sm.mkhc, Zpz_sc01222.1.g00060.1.sm.mkhc, Zpz_sc01559.1.g00080.1.am.mk, Zpz_sc01498.1.g00010.1.sm.mk, Zpz_sc02156.1.g00150.1.sm.mkhc, Zpz_sc00016.1.g00520.1.sm.mkhc, Zpz_sc00492.1.g00130.1.sm.mk, Zpz_sc02688.1.g00070.1.sm.mkhc, Zpz_sc00367.1.g00030.1.am.mk, Zpz_sc06042.1.g00010.1.sm.mk, Zpz_sc00940.1.g00240.1.sm.mkhc, Zpz_sc01179.1.g00250.1.sm.mkhc, Zpz_sc03998.1.g00010.1.am.mk, Zpz_sc07995.1.g00010.1.am.mk, Zpz_sc02923.1.g00030.1.am.mk, Zpz_sc01820.1.g00020.1.sm.mk, Zpz_sc00022.1.g00910.1.sm.mkhc, Zpz_sc03574.1.g00010.1.am.mk, Zpz_sc00793.1.g00300.1.sm.mk, Zpz_sc02149.1.g00010.1.sm.mkhc, Zpz_sc05112.1.g00010.1.am.mk, Zpz_sc00567.1.g00140.1.sm.mkhc,
Zpz_sc00867.1.g00220.1.sm.mk, Zpz_sc00526.1.g00280.1.sm.mk, Zpz_sc00001.1.g00840.1.am.mk, Zpz_sc04798.1.g00020.1.sm.mk, Zpz_sc11583.1.g00010.1.am.mk, Zpz_sc00219.1.g00160.1.sm.mk, Zpz_sc02764.1.g00030.1.am.mk, Zpz_sc00558.1.g00100.1.am.mk, Zpz_sc00057.1.g00340.1.am.mkhc, Zpz_sc00388.1.g00070.1.am.mk, Zpz_sc03187.1.g00040.1.sm.mk, Zpz_sc02113.1.g00010.1.sm.mk, Zpz_sc01117.1.g00050.1.sm.mk, Zpz_sc01857.1.g00090.1.sm.mkhc, Zpz_sc01701.1.g00110.1.sm.mk, Zpz_sc01699.1.g00110.1.sm.mkhc, Zpz_sc02009.1.g00170.1.sm.mkhc, Zpz_sc00164.1.g00260.1.sm.mkhc, Zpz_sc03004.1.g00020.1.am.mk, Zpz_sc00797.1.g00170.1.sm.mkhc, Zpz_sc02709.1.g00010.1.am.mk, Zpz_sc02454.1.g00080.1.sm.mkhc, Zpz_sc01148.1.g00020.1.am.mk, Zpz_sc00859.1.g00170.1.sm.mkhc, Zpz_sc02379.1.g00020.1.sm.mk,
Zpz_sc00912.1.g00140.1.sm.mkhc, Zpz_sc00097.1.g00120.1.sm.mkhc, Zpz_sc04083.1.g00020.1.sm.mk, Zpz_sc00845.1.g00100.1.sm.mkhc, Zpz_sc00298.1.g00270.1.am.mk, Zpz_sc00079.1.g00640.1.am.mk, Zpz_sc00495.1.g00220.1.sm.mkhc, Zpz_sc00057.1.g00420.1.sm.mkhc, Zpz_sc00419.1.g00190.1.sm.mkhc, Zpz_sc00890.1.g00050.1.am.mk, Zpz_sc02324.1.g00070.1.am.mk, Zpz_sc01305.1.g00160.1.sm.mkhc, Zpz_sc01826.1.g00020.1.am.mk, Zpz_sc00607.1.g00270.1.am.mkhc, Zpz_sc00510.1.g00040.1.sm.mk, Zpz_sc00926.1.g00010.1.am.mk, Zpz_sc00907.1.g00300.1.sm.mkhc, Zpz_sc00627.1.g00380.1.sm.mkhc, Zpz_sc03021.1.g00050.1.sm.mk, Zpz_sc01092.1.g00210.1.am.mkhc, Zpz_sc00143.1.g00560.1.sm.mk, Zpz_sc00197.1.g00300.1.sm.mkhc, Zpz_sc00019.1.g00500.1.sm.mkhc, Zpz_sc02891.1.g00110.1.sm.mkhc, Zpz_sc02062.1.g00050.1.sm.mkhc,
Zpz_sc00725.1.g00060.1.sm.mk, Zpz_sc00368.1.g00190.1.sm.mk, Zpz_sc03082.1.g00010.1.am.mk, Zpz_sc01508.1.g00050.1.am.mk, Zpz_sc00234.1.g00510.1.es.mkhc, Zpz_sc00092.1.g00470.1.am.mkhc, Zpz_sc00235.1.g00070.1.sm.mk, Zpz_sc00001.1.g02930.1.sm.mk, Zpz_sc00713.1.g00220.1.am.mk, Zpz_sc04246.1.g00010.1.sm.mk, Zpz_sc01591.1.g00190.1.am.mk, Zpz_sc00050.1.g00030.1.sm.mkhc, Zpz_sc00318.1.g00050.1.sm.mk, Zpz_sc00072.1.g00160.1.am.mk, Zpz_sc00119.1.g00520.1.sm.mk, Zpz_sc02465.1.g00150.1.sm.mk, Zpz_sc02285.1.g00020.1.sm.mkhc, Zpz_sc01325.1.g00180.1.am.mk, Zpz_sc00089.1.g00080.1.sm.mkhc, Zpz_sc00035.1.g00810.1.am.mk, Zpz_sc03712.1.g00010.1.sm.mkhc, Zpz_sc00192.1.g00190.1.sm.mk, Zpz_sc00878.1.g00200.1.am.mkhc, Zpz_sc00119.1.g00300.1.sm.mkhc, Zpz_sc06923.1.g00010.1.am.mk,
Zpz_sc03667.1.g00040.1.sm.mkhc, Zpz_sc01026.1.g00100.1.sm.mkhc, Zpz_sc02132.1.g00110.1.sm.mk, Zpz_sc00269.1.g00270.1.sm.mkhc, Zpz_sc02870.1.g00080.1.am.mk, Zpz_sc02772.1.g00030.1.sm.mkhc, Zpz_sc03329.1.g00010.1.am.mk, Zpz_sc00468.1.g00230.1.am.mk, Zpz_sc00158.1.g00250.1.sm.mk, Zpz_sc00379.1.g00170.1.am.mk, Zpz_sc02273.1.g00060.1.am.mk, Zpz_sc00089.1.g00150.1.am.mk, Zpz_sc00635.1.g00160.1.sm.mk, Zpz_sc03069.1.g00010.1.sm.mk, Zpz_sc01841.1.g00080.1.sm.mkhc, Zpz_sc02264.1.g00020.1.sm.mk, Zpz_sc02905.1.g00050.1.sm.mk, Zpz_sc00537.1.g00030.1.sm.mk, Zpz_sc00299.1.g00130.1.am.mk, Zpz_sc00580.1.g00270.1.sm.mk, Zpz_sc00588.1.g00130.1.am.mk, Zpz_sc00430.1.g00060.1.am.mk, Zpz_sc04262.1.g00010.1.sm.mk, Zpz_sc00527.1.g00230.1.sm.mk, Zpz_sc01072.1.g00270.1.am.mk,
Zpz_sc00291.1.g00230.1.sm.mk, Zpz_sc00046.1.g00220.1.sm.mk, Zpz_sc01485.1.g00020.1.am.mk, Zpz_sc01834.1.g00100.1.sm.mk, Zpz_sc03981.1.g00040.1.am.mk, Zpz_sc03328.1.g00070.1.am.mk, Zpz_sc03830.1.g00020.1.am.mk, Zpz_sc00167.1.g00150.1.am.mk, Zpz_sc00020.1.g01030.1.am.mk, Zpz_sc00020.1.g00300.1.sm.mkhc, Zpz_sc08352.1.g00010.1.am.mk, Zpz_sc00416.1.g00010.1.sm.mk, Zpz_sc01006.1.g00100.1.sm.mkhc, Zpz_sc02143.1.g00030.1.sm.mk, Zpz_sc01717.1.g00080.1.sm.mkhc, Zpz_sc00057.1.g00070.1.am.mk, Zpz_sc01058.1.g00180.1.am.mk, Zpz_sc02660.1.g00030.1.am.mk, Zpz_sc00595.1.g00090.1.sm.mkhc, Zpz_sc00791.1.g00140.1.sm.mkhc, Zpz_sc00032.1.g00040.1.sm.mk, Zpz_sc02424.1.g00050.1.sm.mk, Zpz_sc03280.1.g00030.1.sm.mk, Zpz_sc03937.1.g00010.1.am.mk, Zpz_sc00652.1.g00080.1.sm.mkhc,
Zpz_sc00095.1.g00460.1.sm.mkhc, Zpz_sc01289.1.g00140.1.am.mk, Zpz_sc01038.1.g00110.1.am.mk, Zpz_sc06392.1.g00020.1.am.mkhc, Zpz_sc00311.1.g00210.1.sm.mk, Zpz_sc04358.1.g00030.1.am.mk, Zpz_sc00146.1.g00100.1.am.mk, Zpz_sc02588.1.g00070.1.sm.mkhc, Zpz_sc02307.1.g00140.1.am.mk, Zpz_sc00059.1.g00200.1.am.mk, Zpz_sc02747.1.g00060.1.am.mk, Zpz_sc00433.1.g00320.1.am.mk, Zpz_sc03152.1.g00010.1.am.mk, Zpz_sc02364.1.g00050.1.am.mk, Zpz_sc02841.1.g00020.1.am.mk, Zpz_sc00788.1.g00050.1.sm.mk, Zpz_sc00026.1.g00970.1.sm.mkhc, Zpz_sc00067.1.g00390.1.sm.mk, Zpz_sc00548.1.g00060.1.sm.mkhc, Zpz_sc00026.1.g00420.1.sm.mkhc, Zpz_sc00196.1.g00350.1.sm.mk, Zpz_sc00522.1.g00010.1.am.mk, Zpz_sc01115.1.g00100.1.sm.mk, Zpz_sc00691.1.g00150.1.am.mk, Zpz_sc01885.1.g00110.1.sm.mk

Regulon: Zpz_sc02755.1.g00070.1.am.mk targets
